Pathway: Pyrimidine metabolism - Zoogloeaceae bacteirum Par-f-2
KEGG pathway zpa00240
Organism: Zoogloeaceae bacteirum Par-f-2 (Prokaryotes > Bacteria > Betaproteobacteria > unclassified Zoogloeaceae)
Projected from a reference pathway through KEGG orthologs, so not all of it need apply to this organism.
Class: Metabolism > Nucleotide metabolism

Pyrimidine deoxyribonucleotide biosynthesis, UDP => dTTP (module M00938, complete in this genome)
1. UDP => dUDP. dUDP + Thioredoxin disulfide + H2O <=> Thioredoxin + UDP (R02018, EC 1.17.4.1). Catalysed by ribonucleoside-diphosphate reductase alpha chain: C3497_08085, C3497_04475; ribonucleoside-diphosphate reductase beta chain: C3497_08080.
2. dUDP <=> dUTP. ATP + dUDP <=> ADP + dUTP (R02331, EC 2.7.4.6). Catalysed by nucleoside-diphosphate kinase: C3497_02765.
3. dUTP => dUMP. dUTP + H2O <=> dUMP + Diphosphate (R02100, EC 3.6.1.23). Catalysed by dUTP diphosphatase: C3497_03330.
4. dUMP => dTMP. dUMP + 5,10-Methylenetetrahydrofolate <=> Dihydrofolate + dTMP (R02101, EC 2.1.1.45). Catalysed by thymidylate synthase: C3497_09910.
5. dTMP => dTDP. ATP + dTMP <=> ADP + dTDP (R02094, EC 2.7.4.9). Catalysed by dTMP kinase: C3497_06095.
6. dTDP <=> dTTP. ATP + dTDP <=> ADP + dTTP (R02093, EC 2.7.4.6). Catalysed by nucleoside-diphosphate kinase: C3497_02765.

Pyrimidine ribonucleotide biosynthesis, UMP => UDP/UTP,CDP/CTP (module M00052, complete in this genome)
1. UMP <=> UDP. ATP + UMP <=> ADP + UDP (R00158, EC 2.7.4.22). Catalysed by uridylate kinase: C3497_07365.
2. UDP <=> UTP. ATP + UDP <=> ADP + UTP (R00156, EC 2.7.4.6). Catalysed by nucleoside-diphosphate kinase: C3497_02765.
3. UTP => CTP. ATP + UTP + Ammonia <=> ADP + Orthophosphate + CTP (R00571, EC 6.3.4.2). Catalysed by CTP synthase: pyrG (C3497_07505). Alternatively: ATP + UTP + L-Glutamine + H2O <=> ADP + Orthophosphate + CTP + L-Glutamate (R00573, EC 6.3.4.2). Catalysed by CTP synthase: pyrG.
4. CTP <=> CDP. ATP + CDP <=> ADP + CTP (R00570, EC 2.7.4.6). Catalysed by nucleoside-diphosphate kinase: C3497_02765.

Deoxyribonucleotide biosynthesis, ADP/GDP/CDP/UDP => dATP/dGTP/dCTP/dUTP (module M00053, complete in this genome)
1. ADP => dADP. dADP + Thioredoxin disulfide + H2O <=> Thioredoxin + ADP (R02017, EC 1.17.4.1). Catalysed by ribonucleoside-diphosphate reductase alpha chain: C3497_08085, C3497_04475; ribonucleoside-diphosphate reductase beta chain: C3497_08080.
2. dADP => dATP. ATP + dADP <=> ADP + dATP (R01137, EC 2.7.4.6). Catalysed by nucleoside-diphosphate kinase: C3497_02765.
3. New starting compound: GDP => dGDP. dGDP + Thioredoxin disulfide + H2O <=> GDP + Thioredoxin (R02019, EC 1.17.4.1). Catalysed by ribonucleoside-diphosphate reductase alpha chain: C3497_08085, C3497_04475; ribonucleoside-diphosphate reductase beta chain: C3497_08080.
4. dGDP => dGTP. ATP + dGDP <=> ADP + dGTP (R01857, EC 2.7.4.6). Catalysed by nucleoside-diphosphate kinase: C3497_02765.
5. New starting compound: CDP => dCDP. dCDP + Thioredoxin disulfide + H2O <=> Thioredoxin + CDP (R02024, EC 1.17.4.1). Catalysed by ribonucleoside-diphosphate reductase alpha chain: C3497_08085, C3497_04475; ribonucleoside-diphosphate reductase beta chain: C3497_08080.
6. dCDP <=> dCTP. ATP + dCDP <=> ADP + dCTP (R02326, EC 2.7.4.6). Catalysed by nucleoside-diphosphate kinase: C3497_02765.
7. New starting compound: UDP => dUDP. Reaction R02018 (C3497_08085, C3497_04475, C3497_08080), as in step 1 of module M00938.
8. dUDP <=> dUTP. Reaction R02331 (C3497_02765), as in step 2 of module M00938.

De novo pyrimidine biosynthesis, glutamine (+ PRPP) => UMP (module M00051, partly present)
1. L-Glutamine => Carbamoyl phosphate. 2 ATP + L-Glutamine + HCO3- + H2O <=> 2 ADP + Orthophosphate + L-Glutamate + Carbamoyl phosphate (R00575, EC 6.3.5.5). Catalysed by carbamoyl-phosphate synthase large subunit: carB (C3497_04235); carbamoyl-phosphate synthase small subunit: C3497_04230.
2. Carbamoyl phosphate => N-Carbamoyl-L-aspartate. Carbamoyl phosphate + L-Aspartate <=> Orthophosphate + N-Carbamoyl-L-aspartate (R01397, EC 2.1.3.2). Catalysed by aspartate carbamoyltransferase catalytic subunit: pyrB (C3497_02185).
3. N-Carbamoyl-L-aspartate <=> (S)-Dihydroorotate. (S)-Dihydroorotate + H2O <=> N-Carbamoyl-L-aspartate (R01993, EC 3.5.2.3). Catalysed by dihydroorotase: C3497_12190, C3497_02180.
4. (S)-Dihydroorotate <=> Orotate. (S)-Dihydroorotate + Quinone <=> Orotate + Hydroquinone (R01868, EC 1.3.5.2). Catalysed by dihydroorotate dehydrogenase: C3497_08335.
5. Orotate + 5-Phospho-alpha-D-ribose 1-diphosphate <=> Orotidine 5'-phosphate. Orotidine 5'-phosphate + Diphosphate <=> Orotate + 5-Phospho-alpha-D-ribose 1-diphosphate (R01870, EC 2.4.2.10). Catalysed by orotate phosphoribosyltransferase: C3497_13935.
6. Orotidine 5'-phosphate => UMP. Orotidine 5'-phosphate <=> UMP + CO2 (R00965, EC 4.1.1.23). Catalysed by orotidine-5'-phosphate decarboxylase: pyrF (C3497_00280).

Further reactions
- Uracil => UMP. UMP + Diphosphate <=> Uracil + 5-Phospho-alpha-D-ribose 1-diphosphate (R00966, EC 2.4.2.9). Catalysed by uracil phosphoribosyltransferase: C3497_13915; pyrimidine operon attenuation protein / uracil phosphoribosyltransferase: C3497_02190.
- UMP => Uridine. UMP + H2O <=> Uridine + Orthophosphate (R00963, EC 3.1.3.5). Catalysed by 5'/3'-nucleotidase: C3497_09460.
- Uridine <=> Uracil. Uridine + Orthophosphate <=> Uracil + alpha-D-Ribose 1-phosphate (R01876, EC 2.4.2.2). Catalysed by purine/pyrimidine-nucleoside phosphorylase: C3497_06025.
- dUMP => dUDP. ATP + dUMP <=> ADP + dUDP (R02098, EC 2.7.4.9). Catalysed by dTMP kinase: C3497_06095.
- dUMP => Deoxyuridine. dUMP + H2O <=> Deoxyuridine + Orthophosphate (R02102, EC 3.1.3.5). Catalysed by 5'/3'-nucleotidase: C3497_09460.
- dTMP => Thymidine. dTMP + H2O <=> Thymidine + Orthophosphate (R01569, EC 3.1.3.5). Catalysed by 5'/3'-nucleotidase: C3497_09460.
- Thymidine <=> Thymine + 2-Deoxy-D-ribose 1-phosphate. Thymidine + Orthophosphate <=> Thymine + 2-Deoxy-D-ribose 1-phosphate (R01570, EC 2.4.2.2). Catalysed by purine/pyrimidine-nucleoside phosphorylase: C3497_06025.
- dTTP => dTMP. dTTP + H2O <=> dTMP + Diphosphate (R11323, EC 3.6.1.-). Catalysed by nucleoside triphosphate pyrophosphatase: C3497_01385.
- UTP => UMP. UTP + H2O <=> UMP + Diphosphate (R00662, EC 3.6.1.-). Catalysed by nucleoside triphosphate pyrophosphatase: C3497_01385.
- CTP => CMP. CTP + H2O <=> CMP + Diphosphate (R00515, EC 3.6.1.-). Catalysed by nucleoside triphosphate pyrophosphatase: C3497_01385.
- Cytosine <=> Cytidine. Cytidine + Orthophosphate <=> Cytosine + alpha-D-Ribose 1-phosphate (R02296, EC 2.4.2.2). Catalysed by purine/pyrimidine-nucleoside phosphorylase: C3497_06025.
- CMP => Cytidine. CMP + H2O <=> Cytidine + Orthophosphate (R00511, EC 3.1.3.5). Catalysed by 5'/3'-nucleotidase: C3497_09460.
- dCMP => Deoxycytidine. dCMP + H2O <=> Deoxycytidine + Orthophosphate (R01664, EC 3.1.3.5). Catalysed by 5'/3'-nucleotidase: C3497_09460.
- 2'-Deoxy-5-hydroxymethylcytidine-5'-diphosphate => 2'-Deoxy-5-hydroxymethylcytidine-5'-triphosphate. 2'-Deoxy-5-hydroxymethylcytidine-5'-diphosphate + ATP <=> 2'-Deoxy-5-hydroxymethylcytidine-5'-triphosphate + ADP (R00139, EC 2.7.4.6). Catalysed by nucleoside-diphosphate kinase: C3497_02765.
- dCTP => dUTP. dCTP + H2O <=> dUTP + Ammonia (R02325, EC 3.5.4.13). Catalysed by dCTP deaminase: C3497_11815.
- 3'-UMP => Uridine. 3'-UMP + H2O <=> Uridine + Orthophosphate (R01877, EC 3.1.3.6). Catalysed by 5'/3'-nucleotidase: C3497_09460.
- 3'-CMP => Cytidine. 3'-CMP + H2O <=> Cytidine + Orthophosphate (R02370, EC 3.1.3.6). Catalysed by 5'/3'-nucleotidase: C3497_09460.

Modules complete in this genome
- Pyrimidine ribonucleotide biosynthesis, UMP => UDP/UTP,CDP/CTP (M00052)
- Deoxyribonucleotide biosynthesis, ADP/GDP/CDP/UDP => dATP/dGTP/dCTP/dUTP (M00053)
- Pyrimidine deoxyribonucleotide biosynthesis, UDP => dTTP (M00938)
